# Protein homeostasis > proteolysis > cysteine-type peptidase activities > C15-class pyrrolidone-carboxylate peptidase

Organism: Zostera marina
Source: MapMan bin assignment (PLAZA 5.0)

Genes assigned to this bin (2):
- Zosma01g37040
- Zosma02g24350

Identifier: 19.4.1.4
Parent bin: Protein homeostasis > proteolysis > cysteine-type peptidase activities
